Organism: Oryza sativa Japonica Group
Source: MapMan bin assignment (MapMan store resource 541)

ATM pathway (5):
LOC_Os08g08030, LOC4326151, LOC4337137, LOC4348951, LOC4329409

ATR pathway (7):
LOC4328174 LOC4336469 LOC4340017 LOC4342103 LOC4332216 LOC4332812 LOC4349978

Effector (1):
- LOC4329852 (NAC domain-containing protein 73)

MapMan bin: DNA damage response > DNA damage sensing and signalling
Identifier: 14.1
Parent bin: DNA damage response
Child terms with annotated genes: DNA damage response > DNA damage sensing and signalling > ATM pathway (5); DNA damage response > DNA damage sensing and signalling > ATR pathway (7); DNA damage response > DNA damage sensing and signalling > DNA damage response effector (SOG1) (1)
